Thiamine diphosphate biosynthesis in Corynebacterium lizhenjunii

Class: Cofactor biosynthesis. Proteins placed by automatic annotation (unreviewed entries).

Sub-pathway: 4-methyl-5-(2-phosphoethyl)-thiazole from 5-(2-hydroxyethyl)-4-methylthiazole
Step 1 of 1: hydroxyethylthiazole kinase (EC 2.7.1.50). Genes: thiM (G7Y31_05730, A0A7T0KGH2)
  5-(2-hydroxyethyl)-4-methylthiazole + ATP = 4-methyl-5-(2-phosphooxyethyl)-thiazole + ADP + H(+) [RHEA:24212]

Sub-pathway: thiamine diphosphate from thiamine phosphate
Step 1 of 1: thiamine-phosphate kinase (EC 2.7.4.16). Genes: thiL (G7Y31_05225, A0A7T0KHN9)
  thiamine phosphate + ATP = thiamine diphosphate + ADP [RHEA:15913]
